Tetrahydrofolate interconversion in Streptococcus intermedius B196

Class: One-carbon metabolism. Proteins placed by automatic annotation (unreviewed entries).

Member: glycine hydroxymethyltransferase (EC 2.1.2.1). Genes: glyA (SIR_0780, T1ZDY3)
  (6R)-5,10-methylene-5,6,7,8-tetrahydrofolate + glycine + H2O = (6S)-5,6,7,8-tetrahydrofolate + L-serine [RHEA:15481]
Member: formate--tetrahydrofolate ligase (EC 6.3.4.3). Genes: fhs (SIR_0579, T1ZE43)
  (6S)-5,6,7,8-tetrahydrofolate + formate + ATP = (6R)-10-formyltetrahydrofolate + ADP + phosphate [RHEA:20221]
Member: methenyltetrahydrofolate cyclohydrolase (EC 3.5.4.9); methylenetetrahydrofolate dehydrogenase (NADP(+)) (EC 1.5.1.5). Genes: folD (SIR_0403, T1ZE91)
  (6R)-5,10-methenyltetrahydrofolate + H2O = (6R)-10-formyltetrahydrofolate + H(+) [RHEA:23700]
  (6R)-5,10-methylene-5,6,7,8-tetrahydrofolate + NADP(+) = (6R)-5,10-methenyltetrahydrofolate + NADPH [RHEA:22812]
